Organism: Marchantia polymorpha

Inferred computationally, by protein orthology, from the curated rice pathway; names of forms and residue numbers follow that pathway's proteins.

Steps (the source gives no order):

Reaction 1: Synthesis of DMA
Equation: 3''-deamino-3''-oxonicotianamine + NADPH => 2'-deoxymugineic acid + NADP+
Takes place in: cytosol
Catalyst: Homologues of DMAS, 3''-deamino-3''-oxonicotianamine reductase activity (EC 1.1.1.285)
Where:
  Homologues of DMAS = any of Mp7g08040, Mp7g09820, Mp5g08570, Mp3g15120, Mp7g09850
Leads on, in another pathway, to: DMA efflux mediated by TOM2; DMA efflux mediated by TOM1

Reaction 2: Synthesis of SAM
Equation: L-Met + H2O + ATP => PPi + AdoMet + Pi
Takes place in: cytosol
Catalyst: Mp8g03230, methionine adenosyltransferase activity (EC 2.5.1.6)
Where:
  L-Met = L-methionine zwitterion
  AdoMet = S-adenosyl-L-methionine zwitterion

Members (6): Mp3g15120, Mp5g08570, Mp7g08040, Mp7g09820, Mp7g09850, Mp8g03230

These steps make up the pathway: Mugineic acid biosynthesis
Plant Reactome R-MPO-9025754

Part of: Response to iron deficiency